A KEGG organism pathway
Organism: Haemophilus seminalis (Prokaryotes > Bacteria > other Gammaproteobacteria > Haemophilus)
The steps and any description are KEGG's general ones. This genome's genes are matched to them by orthology.

Interactions and regulation (reference wiring, genes placed by orthology)
  Key: -> activation, -| inhibition, => induced expression, =| repressed expression, --- binding, -+- dissociation, ..> indirect effect, -/- lost interaction, ... state change.
  qseC -> L3077_05955 [qseB] (phosphorylation)
  luxS is linked to R-THMF (relation type not given)

Genes
  luxS (L3077_01755): S-ribosylhomocysteine lyase [K07173; EC 4.4.1.21]
  hfq (L3077_03960): RNA chaperone Hfq [K03666]
  trpE (L3077_06805): anthranilate synthase component I [K01657; EC 4.1.3.27]
  L3077_06810: aminodeoxychorismate/anthranilate synthase component II [K01658; EC 4.1.3.27]
  aroG (L3077_05710): 3-deoxy-7-phosphoheptulonate synthase AroG [K01626; EC 2.5.1.54]
  qseC (L3077_05960): two-component system sensor histidine kinase QseC [K07645; EC 2.7.13.3]
  L3077_05955: response regulator [K07666]
  fadD (L3077_00335): long-chain-fatty-acid--CoA ligase FadD [K01897; EC 6.2.1.3]
  L3077_05330: long-chain fatty acid--CoA ligase [K01897; EC 6.2.1.3]
  crp (L3077_09085): cAMP-activated global transcriptional regulator CRP [K10914]
  ribA (L3077_05025): GTP cyclohydrolase II [K01497; EC 3.5.4.25]
  ribD (L3077_00950): bifunctional diaminohydroxyphosphoribosylaminopyrimidine deaminase/5-amino-6-(5-phosphoribosylamino)uracil reductase RibD [K11752; EC 3.5.4.26, 1.1.1.193]
  L3077_05030: peptide ABC transporter substrate-binding protein [K02035]
  yidC (L3077_09125): membrane protein insertase YidC [K03217]
  secE (L3077_01700): preprotein translocase subunit SecE [K03073]
  secG (L3077_00835): preprotein translocase subunit SecG [K03075]
  secY (L3077_02970): preprotein translocase subunit SecY [K03076]
  yajC (L3077_08825): preprotein translocase subunit YajC [K03210]
  secA (L3077_03580): preprotein translocase subunit SecA [K03070; EC 7.4.2.8]
  ftsY (L3077_02850): signal recognition particle-docking protein FtsY [K03110]
  secB (L3077_02720): protein-export chaperone SecB [K03071]
  ffh (L3077_08310): signal recognition particle protein [K03106; EC 3.6.5.4]

Name of this pathway: Quorum sensing - Haemophilus seminalis
KEGG pathway hsem02024
Class: Cellular Processes > Cellular community - prokaryotes
